External stimuli response > salinity
Chlamydomonas reinhardtii, MapMan bin assignment (PLAZA 5.0)

Identifier: 26.6
Parent bin: External stimuli response
Child terms with annotated genes: External stimuli response > salinity > SOS (Salt Overly Sensitive) signalling pathway (1)

External stimuli response > salinity > SOS (Salt Overly Sensitive) signalling pathway (1):
CHLRE_03g173800v5
